# Solute transport > channels > VIC superfamily > cyclic nucleotide-gated cation channel (CNGC)

Organism: Oropetium thomaeum
Source: MapMan bin assignment (PLAZA 5.0)

Genes assigned to this bin (14):
Ot_Chr10_g18268, Ot_Chr1_g02807, Ot_Chr1_g04367, Ot_Chr1_g04455, Ot_Chr1_g19057, Ot_Chr1_gn31591, Ot_Chr2_gn32151, Ot_Chr2_gn32554, Ot_Chr2_gn32944, Ot_Chr3_g12727, Ot_Chr4_g07622, Ot_Chr4_g08347, Ot_Chr5_g03463, Ot_Chr6_g01853

Identifier: 24.3.2.4
Parent bin: Solute transport > channels > VIC superfamily
